A KEGG organism pathway
Organism: Meriones unguiculatus (Mongolian gerbil) (Eukaryotes > Animals > Mammals > Rodents)
Projected from a reference pathway through KEGG orthologs, so not all of it need apply to this organism.

## Interactions and regulation (reference wiring, genes placed by orthology)
  110554430 [FCGR3] activates Syk.
  Syk activates Map3k7.
  Map3k7 activates Map2k1/Map2k2 by phosphorylation.
  Map2k1/Map2k2 activates Mapk3/Mapk1 by phosphorylation.
  Mapk3/Mapk1 indirectly activates the complex of Cybb + 110545249 [CYBA] + Ncf1 + Ncf2 + Rac1/Rac2 + Ncf4.
  The complex of Cybb + 110545249 [CYBA] + Ncf1 + Ncf2 + Rac1/Rac2 + Ncf4 activates Hydrogen peroxide/Superoxide.
  Hydrogen peroxide/Superoxide indirectly activates Elane.
  Elane changes state to Elane.
  Raf1 activates Map2k1/Map2k2 by phosphorylation.
  Tlr7 indirectly activates the complex of Cybb + 110545249 [CYBA] + Ncf1 + Ncf2 + Rac1/Rac2 + Ncf4.
  12-O-Tetradecanoylphorbol 13-acetate indirectly activates Prkca/Prkcb/Prkcg.
  Prkca/Prkcb/Prkcg activates Atg7.
  Prkca/Prkcb/Prkcg indirectly activates the complex of Cybb + 110545249 [CYBA] + Ncf1 + Ncf2 + Rac1/Rac2 + Ncf4.
  Src activates Fcgr2a, Itgam/Itgb2, Itgal/Itgb2, Itgam and C5ar1.
  Fcgr2a binds Syk.
  Syk activates Plcb2 group (Plcb2, Plcb3, Plcb1, Plcg1, Plcg2, 110563159 [PLCB]) and Pik3cb group (Pik3cb, Pik3ca, Pik3cd, Pik3r2, Pik3r1, Pik3r3).
  Syk indirectly activates Mapk3/Mapk1.
  Plcb2 group activates Diacylglycerol and D-myo-Inositol 1,4,5-trisphosphate.
  Diacylglycerol activates Prkca/Prkcb/Prkcg.
  Pik3cb group activates Phosphatidylinositol-3,4,5-trisphosphate.
  Phosphatidylinositol-3,4,5-trisphosphate activates Akt2/Akt1/Akt3 and Nfkb1/Rela.
  Akt2/Akt1/Akt3 indirectly activates Mtor.
  Mtor indirectly activates Atg7.
  Itgal/Itgb2 binds Syk.
  Itgam/Itgb2 binds Syk.
  C5ar1 binds Syk.
  C5ar1 indirectly activates Calcium cation.
  Calcium cation indirectly activates Padi4.
  Padi4 changes state to Padi4.
  Itgam binds Syk.
  Itgam indirectly activates Calcium cation.
  Vdac1 group (Vdac1, Vdac2, Vdac3, Slc25a4, Slc25a5, Slc25a31, Ppif) indirectly activates Hydrogen peroxide/Superoxide.
  Mpo changes state to Mpo.
  beta-D-Glucan activates Itgam/Itgb2 and Itgal/Itgb2.
  Mannan activates Itgam/Itgb2 and Itgal/Itgb2.
  C3 activates Itgam.
  C5 activates C5ar1.
  Lipopolysaccharide activates Tlr2 and Tlr4.
  Tlr4 indirectly activates Mapk14 group (Mapk14, Mapk13, Mapk12, Mapk11).
  Tlr2 indirectly activates Mapk3/Mapk1.
  The complex of Itga2b + Itgb3 binds Fga/Fgb/Fgg.
  Fga/Fgb/Fgg binds Itgam/Itgb2.
  132646026 [HMGB1] activates Tlr2 and Tlr4.
  Vwf binds Itgam/Itgb2.
  Selp activates Selplg.
  132646026 [HMGB1] activates Ager.
  Casp1 activates Gsdmd.

## Genes
  Pik3cb (110548394): phosphatidylinositol 4,5-bisphosphate 3-kinase catalytic subunit beta isoform isoform X1 [K00922; EC 2.7.1.153]
  Pik3ca (110556252): phosphatidylinositol 4,5-bisphosphate 3-kinase catalytic subunit alpha isoform [K00922; EC 2.7.1.153]
  Pik3cd (110565112): phosphatidylinositol 4,5-bisphosphate 3-kinase catalytic subunit delta isoform isoform X1 [K00922; EC 2.7.1.153]
  Plcg1 (110552794): 1-phosphatidylinositol 4,5-bisphosphate phosphodiesterase gamma-1 isoform X1 [K01116; EC 3.1.4.11]
  110565885: cathepsin G-like [K01319; EC 3.4.21.20]
  Elane (110551370): neutrophil elastase [K01327; EC 3.4.21.37]
  Casp1 (110552936): caspase-1 [K01370; EC 3.4.22.36]
  Nfkb1 (110558602): nuclear factor NF-kappa-B p105 subunit isoform X2 [K02580]
  Pik3r2 (110549145): phosphatidylinositol 3-kinase regulatory subunit beta [K02649]
  Pik3r1 (110553683): phosphatidylinositol 3-kinase regulatory subunit alpha isoform X1 [K02649]
  Pik3r3 (110563512): phosphatidylinositol 3-kinase regulatory subunit gamma isoform X1 [K02649]
  Prkca (110555335): protein kinase C alpha type [K02677; EC 2.7.11.13]
  Vwf (110548579): von Willebrand factor [K03900]
  Fga (110547218): fibrinogen alpha chain [K03903]
  Fgb (110547216): fibrinogen beta chain [K03904]
  Fgg (110547217): fibrinogen gamma chain isoform X1 [K03905]
  C3 (110545607): complement C3 [K03990]
  C5 (110563762): complement C5 isoform X1 [K03994]
  C5ar1 (110561320): C5a anaphylatoxin chemotactic receptor 1 [K04010]
  Raf1 (110550814): RAF proto-oncogene serine/threonine-protein kinase isoform X2 [K04366; EC 2.7.11.1]
  Map2k1 (110559000): dual specificity mitogen-activated protein kinase kinase 1 [K04368; EC 2.7.12.2]
  Map2k2 (110555605): dual specificity mitogen-activated protein kinase kinase 2 isoform X1 [K04369; EC 2.7.12.2]
  Mapk3 (110547978): mitogen-activated protein kinase 3 [K04371; EC 2.7.11.24]
  Mapk1 (110553796): mitogen-activated protein kinase 1 isoform X2 [K04371; EC 2.7.11.24]
  Rac1 (110557417): ras-related C3 botulinum toxin substrate 1 isoform X1 [K04392]
  Map3k7 (110565808): mitogen-activated protein kinase kinase kinase 7 isoform X1 [K04427; EC 2.7.11.25]
  Mapk14 (110546562): mitogen-activated protein kinase 14 isoform X1 [K04441; EC 2.7.11.24]
  Mapk13 (110546585): mitogen-activated protein kinase 13 [K04441; EC 2.7.11.24]
  Mapk12 (110549673): mitogen-activated protein kinase 12 [K04441; EC 2.7.11.24]
  Mapk11 (110549680): mitogen-activated protein kinase 11 isoform X1 [K04441; EC 2.7.11.24]
  Akt2 (110556719): RAC-beta serine/threonine-protein kinase isoform X1 [K04456; EC 2.7.11.1]
  Akt1 (110558966): RAC-alpha serine/threonine-protein kinase [K04456; EC 2.7.11.1]
  Akt3 (110564898): RAC-gamma serine/threonine-protein kinase isoform X1 [K04456; EC 2.7.11.1]
  Rela (110549347): transcription factor p65 isoform X1 [K04735]
  Clcn5 (110540108): chloride channel 3/4/5 [K05012]
  Clcn4 (110541955): chloride channel 3/4/5 [K05012]
  Clcn3 (110561331): chloride channel 3/4/5 [K05012]
  Tlr7 (110566562): toll-like receptor 7 [K05404]
  Actg1 (110548804): actin, cytoplasmic 2 [K05692]
  Actb (110558188): actin, cytoplasmic 1 [K05692]
  Src (110566227): proto-oncogene tyrosine-protein kinase Src isoform X2 [K05704; EC 2.7.10.2]
  Itgal (110548001): integrin alpha-L isoform X1 [K05718]
  Syk (110552352): tyrosine-protein kinase SYK isoform X1 [K05855; EC 2.7.10.2]
  Plcb2 (110550598): 1-phosphatidylinositol 4,5-bisphosphate phosphodiesterase beta-2 isoform X1 [K05858; EC 3.1.4.11]
  Plcb3 (110551595): 1-phosphatidylinositol 4,5-bisphosphate phosphodiesterase beta-3 [K05858; EC 3.1.4.11]
  Plcb1 (110555720): 1-phosphatidylinositol 4,5-bisphosphate phosphodiesterase beta-1 isoform X1 [K05858; EC 3.1.4.11]
  110563159: 1-phosphatidylinositol 4,5-bisphosphate phosphodiesterase beta-4 isoform X1 [K05858; EC 3.1.4.11]
  Plcg2 (110550263): 1-phosphatidylinositol 4,5-bisphosphate phosphodiesterase gamma-2 [K05859; EC 3.1.4.11]
  Vdac1 (110549632): voltage-dependent anion-selective channel protein 1 [K05862]
  Slc25a4 (110556812): ADP/ATP translocase 1 [K05863]
  Slc25a5 (110566446): ADP/ATP translocase 2 [K05863]
  Slc25a31 (110566972): ADP/ATP translocase 4 [K05863]
  Hdac1 (110548554): histone deacetylase 1 isoform X2 [K06067; EC 3.5.1.98]
  Hdac2 (110549889): histone deacetylase 2 [K06067; EC 3.5.1.98]
  Itgam (110564544): integrin alpha-M [K06461]
  110554430: low affinity immunoglobulin gamma Fc region receptor III-A-like [K06463]
  Itgb2 (110545086): integrin beta-2 [K06464]
  Fcgr2a (110554429): low affinity immunoglobulin gamma Fc region receptor II-a [K06472]
  Itga2b (110551893): integrin alpha-IIb isoform X1 [K06476]
  Itgb3 (110545659): integrin beta-3 [K06493]
  Selp (110549931): P-selectin isoform X1 [K06496]
  Selplg (110553843): P-selectin glycoprotein ligand 1 [K06544]
  Mtor (110548161): serine/threonine-protein kinase mTOR [K07203; EC 2.7.11.1]
  Rac2 (110548466): ras-related C3 botulinum toxin substrate 2 [K07860]
  110545249: cytochrome b-245 light chain [K08009]
  Ncf2 (110546192): neutrophil cytosol factor 2 [K08010]
  Ncf1 (110554210): neutrophil cytosol factor 1 [K08011]
  Ncf4 (110548463): neutrophil cytosol factor 4 [K08012]
  Atg7 (110558517): ubiquitin-like modifier-activating enzyme ATG7 isoform X1 [K08337]
  Ppif (110565488): peptidyl-prolyl cis-trans isomerase F, mitochondrial isoform X2 [K09565; EC 5.2.1.8]
  Aqp9 (110563080): aquaporin-9 [K09877]
  Tlr2 (110541773): toll-like receptor 2 [K10159]
  Tlr4 (110565332): toll-like receptor 4 [K10160]
  Mpo (110566146): myeloperoxidase [K10789; EC 1.11.2.2]
  132646026: high mobility group protein B1 [K10802]
  110542444: histone H2A-Bbd type 1-like [K11251]
  110544974: histone H2A type 1-H [K11251]
  110552757: histone H2A.J [K11251]
  110555902: core histone macro-H2A.2 [K11251]
  110562573: histone H2AX [K11251]
  132649218: histone H2A type 1-E [K11251]
  132649287: histone H2A type 1-E [K11251]
  132656980: histone H2A type 2-A [K11251]
  110552176: histone H2B type 3-B [K11252]
  110553100: histone H2B type 1-C/E/F/G/I [K11252]
  110559806: histone H2B 1/2/3/4/6-like [K11252]
  132649289: histone H2B type 1-C/E/F/G/I-like [K11252]
  132649292: histone H2B type 1-C/E/F/G/I [K11252]
  132649345: histone H2B type 1-C/E/F/G/I-like [K11252]
  132649346: histone H2B type 1-C/E/F/G/I [K11252]
  110541181: histone H3 [K11253]
  110543865: histone H3 [K11253]
  110547945: histone H3 [K11253]
  110551330: histone H3 [K11253]
  H3-4 (110552180): histone H3.1t [K11253]
  110553098: histone H3 [K11253]
  110553099: histone H3 [K11253]
  110553115: histone H3 [K11253]
  110555641: histone H3 [K11253]
  110556668: histone H3 [K11253]
  110556669: histone H3 [K11253]
  110559911: histone H3 [K11253]
  110560244: histone H3 [K11253]
  110562420: histone H3 [K11253]
  132646042: histone H3 [K11253]
  132649316: histone H3 [K11253]
  110544798: histone H4 [K11254]
  Hat1 (110562278): histone acetyltransferase type B catalytic subunit [K11303; EC 2.3.1.48]
  Hdac3 (110557100): histone deacetylase 3 [K11404; EC 3.5.1.98]
  Hdac8 (110565221): histone deacetylase 8 isoform X2 [K11405; EC 3.5.1.98]
  Hdac5 (110551909): histone deacetylase 5 isoform X1 [K11406; EC 3.5.1.98]
  Hdac4 (110554303): histone deacetylase 4 isoform X1 [K11406; EC 3.5.1.98]
  Hdac6 (110561985): histone deacetylase 6 isoform X1 [K11407; EC 3.5.1.98]
  Hdac7 (110546165): histone deacetylase 7 isoform X3 [K11408; EC 3.5.1.98]
  Hdac9 (110560772): histone deacetylase 9 isoform X1 [K11409; EC 3.5.1.98]
  Hdac11 (110549852): histone deacetylase 11 isoform X1 [K11418; EC 3.5.1.98]
  Camp (110564535): cathelicidin antimicrobial peptide [K13916]
  Vdac2 (110548867): voltage-dependent anion-selective channel protein 2 [K15040]
  Vdac3 (110556618): voltage-dependent anion-selective channel protein 3 [K15041]
  Hdac10 (110549672): polyamine deacetylase HDAC10 isoform X1 [K18671; EC 3.5.1.98]
  Prkcb (110559612): protein kinase C beta type isoform X1 [K19662; EC 2.7.11.13]
  Prkcg (110556016): protein kinase C gamma type [K19663; EC 2.7.11.13]
  Ager (110565392): advanced glycosylation end product-specific receptor isoform X1 [K19722]
  Gsdmd (110563085): gasdermin-D [K20917]
  Cybb (110565013): cytochrome b-245 heavy chain [K21421; EC 1.-.-.-]
  Padi4 (110545221): protein-arginine deiminase type-4 [K24669; EC 3.5.3.15]

The pathway described above: Neutrophil extracellular trap formation - Meriones unguiculatus (Mongolian gerbil)
KEGG pathway mun04613
Class: Organismal Systems > Immune system
